Cell cycle organisation > mitosis and meiosis > chromosome segregation > centromere assembly and maintenance > centromere maintenance factor (GIP)
Oryza brachyantha, MapMan bin assignment (PLAZA 5.0)

Identifier: 13.3.2.2.2
Parent bin: Cell cycle organisation > mitosis and meiosis > chromosome segregation > centromere assembly and maintenance

Genes assigned to this bin (1):
- OB03G46340
